Pathway: Purine metabolism - Gasterosteus aculeatus (three-spined stickleback)
KEGG pathway gat00230
Organism: Gasterosteus aculeatus (three-spined stickleback) (Eukaryotes > Animals > Fishes > other Teleostei)
The steps and any description are KEGG's general ones. This genome's genes are matched to them by orthology.
Class: Metabolism > Nucleotide metabolism

Adenine ribonucleotide degradation, AMP => Urate (module M00958, complete in this genome):
1) AMP => IMP. AMP + H2O <=> IMP + Ammonia (R00181, EC 3.5.4.6). Catalysed by AMP deaminase: 120808755, ampd3a (120813123), ampd2b (120829503), ampd1 (120829718), 120834877.
2) IMP => Inosine. IMP + H2O <=> Inosine + Orthophosphate (R01126, EC 3.1.3.5). Catalysed by 5'-nucleotidase: 120807957, 120809249, 120819171, 120820486, nt5c2b (120825128), nt5c1aa (120825965), 120832250, 120832575, 120833177; 5'-nucleotidase: nt5e (120807721).
3) From the substrate of step 1: AMP => Adenosine. AMP + H2O <=> Adenosine + Orthophosphate (R00183, EC 3.1.3.5). Catalysed by 5'-nucleotidase: 120807957, 120809249, 120819171, 120820486, nt5c2b, nt5c1aa, 120832250, 120832575, 120833177; 5'-nucleotidase: nt5e.
4) Adenosine => Inosine. Adenosine + H2O <=> Inosine + Ammonia (R01560, EC 3.5.4.4). Catalysed by adenosine deaminase: ada (120829291); purine-nucleoside/S-methyl-5'-thioadenosine phosphorylase / adenosine deaminase: lacc1 (120833507); adenosine deaminase CECR1: ada2a (120809521), ada2b (120817710).
5) Inosine <=> Hypoxanthine. Inosine + Orthophosphate <=> Hypoxanthine + alpha-D-Ribose 1-phosphate (R01863, EC 2.4.2.1). Catalysed by purine-nucleoside phosphorylase: pnp6 (120809371), pnp5b (120815602), pnp5a (120821266), pnp4a (120835243); purine-nucleoside/S-methyl-5'-thioadenosine phosphorylase / adenosine deaminase: lacc1.
6) Hypoxanthine => Xanthine. Hypoxanthine + NAD+ + H2O <=> Xanthine + NADH + H+ (R01768, EC 1.17.1.4). Catalysed by xanthine dehydrogenase/oxidase: 120817414. Alternatively: Hypoxanthine + Oxygen + H2O <=> Xanthine + Hydrogen peroxide (R01769, EC 1.17.3.2). Catalysed by xanthine dehydrogenase/oxidase: 120817414.
7) Xanthine => Urate. Xanthine + NAD+ + H2O <=> Urate + NADH + H+ (R02103, EC 1.17.1.4). Catalysed by xanthine dehydrogenase/oxidase: 120817414. Alternatively: Xanthine + H2O + Oxygen <=> Urate + Hydrogen peroxide (R02107, EC 1.17.3.2). Catalysed by xanthine dehydrogenase/oxidase: 120817414.

Purine degradation, xanthine => urea (module M00546, complete in this genome):
1) Xanthine => Urate. Reaction R02103 (120817414), as in step 7 of module M00958. Alternatively: Reaction R02107 (120817414), as in step 7 of module M00958.
2) Urate => 5-Hydroxyisourate. Urate + Oxygen + H2O <=> 5-Hydroxyisourate + Hydrogen peroxide (R02106, EC 1.7.3.3). Catalysed by urate oxidase: uox (120823961).
3) 5-Hydroxyisourate => 5-Hydroxy-2-oxo-4-ureido-2,5-dihydro-1H-imidazole-5-carboxylate. 5-Hydroxyisourate + H2O <=> 5-Hydroxy-2-oxo-4-ureido-2,5-dihydro-1H-imidazole-5-carboxylate (R06601, EC 3.5.2.17). Catalysed by 5-hydroxyisourate hydrolase: 120809187, 120832831, 120832842.
4) 5-Hydroxy-2-oxo-4-ureido-2,5-dihydro-1H-imidazole-5-carboxylate => (S)-Allantoin. 5-Hydroxy-2-oxo-4-ureido-2,5-dihydro-1H-imidazole-5-carboxylate <=> (S)-Allantoin + CO2 (R06604, EC 4.1.1.97). Catalysed by 2-oxo-4-hydroxy-4-carboxy-5-ureidoimidazoline decarboxylase: urad (120811886).
5) (S)-Allantoin <=> Allantoate. (S)-Allantoin + H2O <=> Allantoate (R02425, EC 3.5.2.5). Catalysed by allantoinase: 120824088.
6) Allantoate <=> Urea. Allantoate + H2O <=> (S)-Ureidoglycolate + Urea (R02422, EC 3.5.3.4). Catalysed by allantoicase: allc (120813665).

Adenine ribonucleotide biosynthesis, IMP => ADP,ATP (module M00049, complete in this genome):
1) IMP => N6-(1,2-Dicarboxyethyl)-AMP. GTP + IMP + L-Aspartate <=> GDP + Orthophosphate + N6-(1,2-Dicarboxyethyl)-AMP (R01135, EC 6.3.4.4). Catalysed by adenylosuccinate synthase: 120820661, adssl (120822441), adss1 (120832555).
2) N6-(1,2-Dicarboxyethyl)-AMP => AMP. N6-(1,2-Dicarboxyethyl)-AMP <=> Fumarate + AMP (R01083, EC 4.3.2.2). Catalysed by adenylosuccinate lyase: adsl (120828215).
3) AMP <=> ADP. ATP + AMP <=> 2 ADP (R00127, EC 2.7.4.3). Catalysed by adenylate kinase: ak7a (120808225), ak5 (120816592), ak4 (120824021), ak2 (120826171), ak1 (120831597), ak7b (120832972); adenylate kinase: ak6 (120830445); adenylate/nucleoside-diphosphate kinase: ak9 (120807900). Alternatively: Nucleoside triphosphate + AMP <=> NDP + ADP (R00333, EC 2.7.4.10). Catalysed by nucleoside-triphosphate--adenylate kinase: ak3 (120832284).
4) ADP <=> ATP. ATP + NDP <=> ADP + Nucleoside triphosphate (R00331, EC 2.7.4.6). Catalysed by nucleoside-diphosphate kinase: nme6 (120808126), 120819550, nme7 (120824047), nme4 (120827514), nme3 (120827933); adenylate/nucleoside-diphosphate kinase: ak9.

Guanine ribonucleotide biosynthesis, IMP => GDP,GTP (module M00050, complete in this genome):
1) IMP => Xanthosine 5'-phosphate. IMP + NAD+ + H2O <=> Xanthosine 5'-phosphate + NADH + H+ (R01130, EC 1.1.1.205). Catalysed by IMP dehydrogenase: 120808779, 120812608, impdh1b (120817166), impdh2 (120829320).
2) Xanthosine 5'-phosphate => GMP. ATP + Xanthosine 5'-phosphate + Ammonia <=> AMP + Diphosphate + GMP (R01230, EC 6.3.5.2). Catalysed by GMP synthase (glutamine-hydrolysing): gmps (120828039). Alternatively: ATP + Xanthosine 5'-phosphate + L-Glutamine + H2O <=> AMP + Diphosphate + GMP + L-Glutamate (R01231, EC 6.3.5.2). Catalysed by GMP synthase (glutamine-hydrolysing): gmps.
3) GMP <=> GDP. ATP + GMP <=> ADP + GDP (R00332, EC 2.7.4.8). Catalysed by guanylate kinase: guk1a (120815629), guk1b (120823973).
4) GDP <=> GTP. ATP + GDP <=> ADP + GTP (R00330, EC 2.7.4.6). Catalysed by nucleoside-diphosphate kinase: nme6, 120819550, nme7, nme4, nme3; adenylate/nucleoside-diphosphate kinase: ak9.

Guanine ribonucleotide degradation, GMP => Urate (module M00959, complete in this genome):
1) GMP => Guanosine. GMP + H2O <=> Guanosine + Orthophosphate (R01227, EC 3.1.3.5). Catalysed by 5'-nucleotidase: 120807957, 120809249, 120819171, 120820486, nt5c2b, nt5c1aa, 120832250, 120832575, 120833177; 5'-nucleotidase: nt5e.
2) Guanosine <=> Guanine. Guanosine + Orthophosphate <=> Guanine + alpha-D-Ribose 1-phosphate (R02147, EC 2.4.2.1). Catalysed by purine-nucleoside phosphorylase: pnp6, pnp5b, pnp5a, pnp4a; purine-nucleoside/S-methyl-5'-thioadenosine phosphorylase / adenosine deaminase: lacc1.
3) Guanine => Xanthine. Guanine + H2O <=> Xanthine + Ammonia (R01676, EC 3.5.4.3). Catalysed by guanine deaminase: gda (120830723).
4) Xanthine => Urate. Reaction R02103 (120817414), as in step 7 of module M00958. Alternatively: Reaction R02107 (120817414), as in step 7 of module M00958.

Deoxyribonucleotide biosynthesis, ADP/GDP/CDP/UDP => dATP/dGTP/dCTP/dUTP (module M00053, complete in this genome):
1) ADP => dADP. dADP + Thioredoxin disulfide + H2O <=> Thioredoxin + ADP (R02017, EC 1.17.4.1). Catalysed by ribonucleoside-diphosphate reductase subunit M1: 120808701, 120822018; ribonucleoside-diphosphate reductase subunit M2: 120815243, 120815250, rrm2b (120826239).
2) dADP <=> dATP. ATP + dADP <=> ADP + dATP (R01137, EC 2.7.4.6). Catalysed by nucleoside-diphosphate kinase: nme6, 120819550, nme7, nme4, nme3; adenylate/nucleoside-diphosphate kinase: ak9.
3) New starting compound: GDP => dGDP. dGDP + Thioredoxin disulfide + H2O <=> GDP + Thioredoxin (R02019, EC 1.17.4.1). Catalysed by ribonucleoside-diphosphate reductase subunit M1: 120808701, 120822018; ribonucleoside-diphosphate reductase subunit M2: 120815243, 120815250, rrm2b.
4) dGDP <=> dGTP. ATP + dGDP <=> ADP + dGTP (R01857, EC 2.7.4.6). Catalysed by nucleoside-diphosphate kinase: nme6, 120819550, nme7, nme4, nme3; adenylate/nucleoside-diphosphate kinase: ak9.
5) New starting compound: CDP => dCDP. dCDP + Thioredoxin disulfide + H2O <=> Thioredoxin + CDP (R02024, EC 1.17.4.1). Catalysed by ribonucleoside-diphosphate reductase subunit M1: 120808701, 120822018; ribonucleoside-diphosphate reductase subunit M2: 120815243, 120815250, rrm2b.
6) dCDP => dCTP. ATP + dCDP <=> ADP + dCTP (R02326, EC 2.7.4.6). Catalysed by nucleoside-diphosphate kinase: nme6, 120819550, nme7, nme4, nme3; adenylate/nucleoside-diphosphate kinase: ak9.
7) New starting compound: UDP => dUDP. dUDP + Thioredoxin disulfide + H2O <=> Thioredoxin + UDP (R02018, EC 1.17.4.1). Catalysed by ribonucleoside-diphosphate reductase subunit M1: 120808701, 120822018; ribonucleoside-diphosphate reductase subunit M2: 120815243, 120815250, rrm2b.
8) dUDP => dUTP. ATP + dUDP <=> ADP + dUTP (R02331, EC 2.7.4.6). Catalysed by nucleoside-diphosphate kinase: nme6, 120819550, nme7, nme4, nme3; adenylate/nucleoside-diphosphate kinase: ak9.

De novo purine biosynthesis, PRPP + glutamine => IMP (module M00048, partly present):
1) 5-Phospho-alpha-D-ribose 1-diphosphate + L-Glutamine => 5-Phosphoribosylamine. 5-Phosphoribosylamine + Diphosphate + L-Glutamate <=> L-Glutamine + 5-Phospho-alpha-D-ribose 1-diphosphate + H2O (R01072, EC 2.4.2.14). Catalysed by amidophosphoribosyltransferase: ppat (120824156).
2) 5-Phosphoribosylamine => 5'-Phosphoribosylglycinamide. ATP + 5-Phosphoribosylamine + Glycine <=> ADP + Orthophosphate + 5'-Phosphoribosylglycinamide (R04144, EC 6.3.4.13). Catalysed by phosphoribosylamine--glycine ligase / phosphoribosylglycinamide formyltransferase / phosphoribosylformylglycinamidine cyclo-ligase: 120816512, 120824714.
3) 5'-Phosphoribosylglycinamide => 5'-Phosphoribosyl-N-formylglycinamide. 10-Formyltetrahydrofolate + 5'-Phosphoribosylglycinamide <=> Tetrahydrofolate + 5'-Phosphoribosyl-N-formylglycinamide (R04325, EC 2.1.2.2). Catalysed by phosphoribosylamine--glycine ligase / phosphoribosylglycinamide formyltransferase / phosphoribosylformylglycinamidine cyclo-ligase: 120816512, 120824714.
4) 5'-Phosphoribosyl-N-formylglycinamide => 2-(Formamido)-N1-(5'-phosphoribosyl)acetamidine. Reaction R04463. No gene is listed for this step.
5) 2-(Formamido)-N1-(5'-phosphoribosyl)acetamidine => Aminoimidazole ribotide. ATP + 2-(Formamido)-N1-(5'-phosphoribosyl)acetamidine <=> ADP + Orthophosphate + Aminoimidazole ribotide (R04208, EC 6.3.3.1). Catalysed by phosphoribosylamine--glycine ligase / phosphoribosylglycinamide formyltransferase / phosphoribosylformylglycinamidine cyclo-ligase: 120816512, 120824714.
6) Aminoimidazole ribotide => 5-Carboxyamino-1-(5-phospho-D-ribosyl)imidazole. Reaction R07404. No gene is listed for this step.
7) 5-Carboxyamino-1-(5-phospho-D-ribosyl)imidazole <=> 1-(5-Phospho-D-ribosyl)-5-amino-4-imidazolecarboxylate. Reaction R07405. No gene is listed for this step.
Alternative to steps 6-7: Aminoimidazole ribotide <=> 1-(5-Phospho-D-ribosyl)-5-amino-4-imidazolecarboxylate. 1-(5-Phospho-D-ribosyl)-5-amino-4-imidazolecarboxylate <=> Aminoimidazole ribotide + CO2 (R04209, EC 4.1.1.21). Catalysed by phosphoribosylaminoimidazole carboxylase / phosphoribosylaminoimidazole-succinocarboxamide synthase: paics (120824171).
8) 1-(5-Phospho-D-ribosyl)-5-amino-4-imidazolecarboxylate <=> 1-(5'-Phosphoribosyl)-5-amino-4-(N-succinocarboxamide)-imidazole. ATP + 1-(5-Phospho-D-ribosyl)-5-amino-4-imidazolecarboxylate + L-Aspartate <=> ADP + Orthophosphate + 1-(5'-Phosphoribosyl)-5-amino-4-(N-succinocarboxamide)-imidazole (R04591, EC 6.3.2.6). Catalysed by phosphoribosylaminoimidazole carboxylase / phosphoribosylaminoimidazole-succinocarboxamide synthase: paics.
9) 1-(5'-Phosphoribosyl)-5-amino-4-(N-succinocarboxamide)-imidazole <=> 1-(5'-Phosphoribosyl)-5-amino-4-imidazolecarboxamide. 1-(5'-Phosphoribosyl)-5-amino-4-(N-succinocarboxamide)-imidazole <=> Fumarate + 1-(5'-Phosphoribosyl)-5-amino-4-imidazolecarboxamide (R04559, EC 4.3.2.2). Catalysed by adenylosuccinate lyase: adsl.
10) 1-(5'-Phosphoribosyl)-5-amino-4-imidazolecarboxamide => 1-(5'-Phosphoribosyl)-5-formamido-4-imidazolecarboxamide. 10-Formyltetrahydrofolate + 1-(5'-Phosphoribosyl)-5-amino-4-imidazolecarboxamide <=> Tetrahydrofolate + 1-(5'-Phosphoribosyl)-5-formamido-4-imidazolecarboxamide (R04560, EC 2.1.2.3). Catalysed by phosphoribosylaminoimidazolecarboxamide formyltransferase / IMP cyclohydrolase: atic (120832651).
11) 1-(5'-Phosphoribosyl)-5-formamido-4-imidazolecarboxamide <=> IMP. IMP + H2O <=> 1-(5'-Phosphoribosyl)-5-formamido-4-imidazolecarboxamide (R01127, EC 3.5.4.10). Catalysed by phosphoribosylaminoimidazolecarboxamide formyltransferase / IMP cyclohydrolase: atic.

Further reactions:
D-Ribose 5-phosphate => 5-Phospho-alpha-D-ribose 1-diphosphate. ATP + D-Ribose 5-phosphate <=> AMP + 5-Phospho-alpha-D-ribose 1-diphosphate (R01049, EC 2.7.6.1). Catalysed by ribose-phosphate pyrophosphokinase: 120816212, prps1b (120818366).
1-(5'-Phosphoribosyl)-5-amino-4-imidazolecarboxamide <=> 5-Amino-4-imidazolecarboxyamide. 1-(5'-Phosphoribosyl)-5-amino-4-imidazolecarboxamide + Diphosphate <=> 5-Amino-4-imidazolecarboxyamide + 5-Phospho-alpha-D-ribose 1-diphosphate (R04378, EC 2.4.2.7). Catalysed by adenine phosphoribosyltransferase: aprt (120820371).
Hypoxanthine => IMP. IMP + Diphosphate <=> Hypoxanthine + 5-Phospho-alpha-D-ribose 1-diphosphate (R01132, EC 2.4.2.8). Catalysed by hypoxanthine phosphoribosyltransferase: hprt1l (120809752), hprt1 (120818270).
Adenine <=> Deoxyadenosine. Deoxyadenosine + Orthophosphate <=> Adenine + 2-Deoxy-D-ribose 1-phosphate (R02557, EC 2.4.2.1). Catalysed by purine-nucleoside phosphorylase: pnp6, pnp5b, pnp5a, pnp4a.
Deoxyadenosine => dAMP. ATP + Deoxyadenosine <=> ADP + dAMP (R02089, EC 2.7.1.76). Catalysed by deoxycitidine/deoxyadenosine/deoxyguanosine kinase: 120832171.
dAMP <=> dADP. ATP + dAMP <=> ADP + dADP (R01547, EC 2.7.4.3). Catalysed by adenylate kinase: ak7a, ak5, ak4, ak2, ak1, ak7b; adenylate kinase: ak6; adenylate/nucleoside-diphosphate kinase: ak9.
dAMP <=> Deoxyadenosine. dAMP + H2O <=> Deoxyadenosine + Orthophosphate (R02088, EC 3.1.3.5, 3.1.3.89). Catalysed by 5'-nucleotidase: 120807957, 120809249, 120819171, 120820486, nt5c2b, nt5c1aa, 120832250, 120832575, 120833177; 5'-deoxynucleotidase: hddc2 (120808186); 5'-nucleotidase: nt5e.
Deoxyadenosine => Deoxyinosine. Deoxyadenosine + H2O <=> Deoxyinosine + Ammonia (R02556, EC 3.5.4.4). Catalysed by adenosine deaminase: ada; adenosine deaminase CECR1: ada2a, ada2b.
Deoxyinosine <=> Hypoxanthine. Deoxyinosine + Orthophosphate <=> Hypoxanthine + 2-Deoxy-D-ribose 1-phosphate (R02748, EC 2.4.2.1). Catalysed by purine-nucleoside phosphorylase: pnp6, pnp5b, pnp5a, pnp4a.
Adenine => 8-Hydroxyadenine. Adenine + NAD+ + H2O <=> 8-Hydroxyadenine + NADH + H+ (R12987, EC 1.17.1.4). Catalysed by xanthine dehydrogenase/oxidase: 120817414.
8-Hydroxyadenine => 2,8-Dihydroxyadenine. 8-Hydroxyadenine + NAD+ + H2O <=> 2,8-Dihydroxyadenine + NADH + H+ (R12988, EC 1.17.1.4). Catalysed by xanthine dehydrogenase/oxidase: 120817414.
8-Hydroxyadenine => 2,8-Dihydroxyadenine. 8-Hydroxyadenine + H2O + Oxygen <=> 2,8-Dihydroxyadenine + Hydrogen peroxide (R12990, EC 1.17.3.2). Catalysed by xanthine dehydrogenase/oxidase: 120817414.
Adenine => 8-Hydroxyadenine. Adenine + H2O + Oxygen <=> 8-Hydroxyadenine + Hydrogen peroxide (R12989, EC 1.17.3.2). Catalysed by xanthine dehydrogenase/oxidase: 120817414.
AMP <=> Adenine. AMP + Diphosphate <=> Adenine + 5-Phospho-alpha-D-ribose 1-diphosphate (R00190, EC 2.4.2.7). Catalysed by adenine phosphoribosyltransferase: aprt.
Adenosine <=> AMP. ATP + Adenosine <=> ADP + AMP (R00185, EC 2.7.1.20). Catalysed by adenosine kinase: 120818903, 120820631.
Adenosine <=> Adenine. Adenosine + Orthophosphate <=> Adenine + alpha-D-Ribose 1-phosphate (R01561, EC 2.4.2.1). Catalysed by purine-nucleoside phosphorylase: pnp6, pnp5b, pnp5a, pnp4a; purine-nucleoside/S-methyl-5'-thioadenosine phosphorylase / adenosine deaminase: lacc1.
Xanthine => Xanthosine 5'-phosphate. Xanthosine 5'-phosphate + Diphosphate <=> Xanthine + 5-Phospho-alpha-D-ribose 1-diphosphate (R02142, EC 2.4.2.8). Catalysed by hypoxanthine phosphoribosyltransferase: hprt1l, hprt1.
Xanthosine 5'-phosphate => Xanthosine. Xanthosine 5'-phosphate + H2O <=> Xanthosine + Orthophosphate (R02719, EC 3.1.3.5). Catalysed by 5'-nucleotidase: 120807957, 120809249, 120819171, 120820486, nt5c2b, nt5c1aa, 120832250, 120832575, 120833177; 5'-nucleotidase: nt5e.
Xanthosine <=> Xanthine. Xanthosine + Orthophosphate <=> Xanthine + alpha-D-Ribose 1-phosphate (R02297, EC 2.4.2.1). Catalysed by purine-nucleoside phosphorylase: pnp6, pnp5b, pnp5a, pnp4a.
ADP => AMP. ADP + H2O <=> AMP + Orthophosphate (R00122, EC 3.6.1.5). Catalysed by apyrase: entpd3 (120811216), entpd1 (120819180).
P1,P4-Bis(5'-adenosyl)tetraphosphate => ATP. P1,P4-Bis(5'-adenosyl)tetraphosphate + H2O <=> ATP + AMP (R00184, EC 3.6.1.17). Catalysed by bis(5'-nucleosidyl)-tetraphosphatase: nudt2 (120834604).
ATP => ADP. ATP + H2O <=> ADP + Orthophosphate (R00086, EC 3.6.1.15, 3.6.1.5, 3.6.1.-). Catalysed by adenosinetriphosphatase: 120831889; apyrase: entpd3, entpd1; nucleoside-triphosphatase: ntpcr (120820475).
ATP => AMP. ATP + H2O <=> AMP + Diphosphate (R00087, EC 3.6.1.9). Catalysed by ectonucleotide pyrophosphatase/phosphodiesterase family member 1/3: enpp1 (120808179), 120826804.
ATP => 3',5'-Cyclic AMP. ATP <=> 3',5'-Cyclic AMP + Diphosphate (R00089, EC 4.6.1.1). Catalysed by adenylate cyclase 1: 120816002, 120824385; adenylate cyclase 2: adcy2a (120810605), 120826532; adenylate cyclase 3: 120807768, adcy3a (120810053); adenylate cyclase 5: adcy5 (120834348); adenylate cyclase 6: 120829083, 120829551; adenylate cyclase 7: adcy7 (120811617); adenylate cyclase 8: 120808486; adenylate cyclase 9: adcy9 (120825138), 120827674.
3',5'-Cyclic AMP => AMP. 3',5'-Cyclic AMP + H2O <=> AMP (R00191, EC 3.1.4.17, 3.1.4.53). Catalysed by cAMP-specific phosphodiesterase 4: 120815869, pde4ca (120815959), 120823474, pde4ba (120823700), 120825420, pde4a (120828014), pde4d (120830342); cGMP-inhibited 3',5'-cyclic phosphodiesterase B: pde3b (120807647); dual 3',5'-cyclic-AMP and -GMP phosphodiesterase 11: pde11al (120810944), pde11a (120834527); calcium/calmodulin-dependent 3',5'-cyclic nucleotide phosphodiesterase: 120812001, 120812004, 120812008, 120813196, 120814248, 120814787, 120816009, pde1a (120834058), 120834807; cGMP-dependent 3',5'-cyclic phosphodiesterase: 120815725; high affinity cAMP-specific 3',5'-cyclic phosphodiesterase 7: 120808481, pde7a (120811318); high affinity cAMP-specific and IBMX-insensitive 3',5'-cyclic phosphodiesterase 8: pde8b (120831621), pde8a (120835302); cAMP and cAMP-inhibited cGMP 3',5'-cyclic phosphodiesterase 10: pde10a (120820638); cGMP-inhibited 3',5'-cyclic phosphodiesterase A: 120809396, 120821767.
GMP => IMP. IMP + Ammonia + NADP+ <=> GMP + NADPH + H+ (R01134, EC 1.7.1.7). Catalysed by GMP reductase: gmpr2 (120821988), gmpr (120825953).
Guanine => GMP. GMP + Diphosphate <=> Guanine + 5-Phospho-alpha-D-ribose 1-diphosphate (R01229, EC 2.4.2.8). Catalysed by hypoxanthine phosphoribosyltransferase: hprt1l, hprt1.
GDP => GMP. GDP + H2O <=> GMP + Orthophosphate (R00328, EC 3.6.1.5, 3.6.1.6). Catalysed by apyrase: entpd3, entpd1; ectonucleoside triphosphate diphosphohydrolase 5/6: 120807988, entpd6 (120821090), entpd5a (120833328); soluble calcium-activated nucleotidase 1: 120825244, cant1a (120827966); ectonucleoside triphosphate diphosphohydrolase 4: entpd4 (120830489).
dGTP => dGMP. dGTP + H2O <=> dGMP + Diphosphate (R01855, EC 3.6.1.-). Catalysed by XTP/dITP diphosphohydrolase: itpa (120824166).
dGMP <=> Deoxyguanosine. dGMP + H2O <=> Deoxyguanosine + Orthophosphate (R01968, EC 3.1.3.5, 3.1.3.89). Catalysed by 5'-nucleotidase: 120807957, 120809249, 120819171, 120820486, nt5c2b, nt5c1aa, 120832250, 120832575, 120833177; 5'-deoxynucleotidase: hddc2; 5'-nucleotidase: nt5e.
Deoxyguanosine <=> dGMP. ATP + Deoxyguanosine <=> ADP + dGMP (R01967, EC 2.7.1.113). Catalysed by deoxycitidine/deoxyadenosine/deoxyguanosine kinase: 120832171; deoxyguanosine kinase: dguok (120831219).
dGMP <=> dGDP. ATP + dGMP <=> ADP + dGDP (R02090, EC 2.7.4.8). Catalysed by guanylate kinase: guk1a, guk1b.
N6-Succino-2-amino-2'-deoxyadenylate => dZMP. N6-Succino-2-amino-2'-deoxyadenylate <=> dZMP + Fumarate (R12851, EC 4.3.2.2). Catalysed by adenylosuccinate lyase: adsl.
dZMP => dZDP. dZMP + ATP <=> dZDP + ADP (R12852, EC 2.7.4.8). Catalysed by guanylate kinase: guk1a, guk1b.
dZDP => dZTP. dZDP + ATP <=> dZTP + ADP (R12853, EC 2.7.4.6). Catalysed by nucleoside-diphosphate kinase: nme6, 120819550, nme7, nme4, nme3.
Deoxyguanosine <=> Guanine. Deoxyguanosine + Orthophosphate <=> Guanine + 2-Deoxy-D-ribose 1-phosphate (R01969, EC 2.4.2.1). Catalysed by purine-nucleoside phosphorylase: pnp6, pnp5b, pnp5a, pnp4a.
GTP => GDP. GTP + H2O <=> GDP + Orthophosphate (R00335, EC 3.6.1.5). Catalysed by apyrase: entpd3, entpd1.
GTP => GMP. GTP + H2O <=> GMP + Diphosphate (R00426, EC 3.6.1.9). Catalysed by ectonucleotide pyrophosphatase/phosphodiesterase family member 1/3: enpp1, 120826804.
Guanosine 3'-diphosphate 5'-triphosphate <=> Guanosine 3',5'-bis(diphosphate). Guanosine 3'-diphosphate 5'-triphosphate + H2O <=> Guanosine 3',5'-bis(diphosphate) + Orthophosphate (R03409, EC 3.6.1.11). Catalysed by exopolyphosphatase: prune (120810140).
Guanosine 3',5'-bis(diphosphate) <=> GDP. Guanosine 3',5'-bis(diphosphate) + H2O <=> GDP + Diphosphate (R00336, EC 3.1.7.2). Catalysed by guanosine-3',5'-bis(diphosphate) 3'-pyrophosphohydrolase: hddc3 (120810116).
GTP => 3',5'-Cyclic GMP. GTP <=> 3',5'-Cyclic GMP + Diphosphate (R00434, EC 4.6.1.1, 4.6.1.2). Catalysed by guanylate cyclase, other: 120810392, 120817360; adenylate cyclase 1: 120816002, 120824385; adenylate cyclase 2: adcy2a, 120826532; adenylate cyclase 3: 120807768, adcy3a; adenylate cyclase 5: adcy5; adenylate cyclase 6: 120829083, 120829551; adenylate cyclase 7: adcy7; adenylate cyclase 8: 120808486; adenylate cyclase 9: adcy9, 120827674; guanylate cyclase soluble subunit alpha: gucy1a2 (120822380), gucy1a1 (120825405); guanylate cyclase soluble subunit beta: gucy1b1 (120825406); heat-stable enterotoxin receptor: gucy2cb (120819861), gucy2ca (120828300); guanylate cyclase 2D/E: 120822615; guanylate cyclase 2F: gc2 (120822034), gucy2f (120824913); atrial natriuretic peptide receptor 1: 120810561; atrial natriuretic peptide receptor 2: 120813226, 120823940, 120832183; guanylate cyclase 2G: gucy2g (120818843).
3',5'-Cyclic GMP => GMP. 3',5'-Cyclic GMP + H2O <=> GMP (R01234, EC 3.1.4.17, 3.1.4.35). Catalysed by rod cGMP-specific 3',5'-cyclic phosphodiesterase subunit alpha: pde6a (120818289); cGMP-inhibited 3',5'-cyclic phosphodiesterase B: pde3b; dual 3',5'-cyclic-AMP and -GMP phosphodiesterase 11: pde11al, pde11a; calcium/calmodulin-dependent 3',5'-cyclic nucleotide phosphodiesterase: 120812001, 120812004, 120812008, 120813196, 120814248, 120814787, 120816009, pde1a, 120834807; rod cGMP-specific 3',5'-cyclic phosphodiesterase subunit beta: pde6b (120832225); cone cGMP-specific 3',5'-cyclic phosphodiesterase subunit alpha': pde6c (120818882); retinal rod rhodopsin-sensitive cGMP 3',5'-cyclic phosphodiesterase subunit delta: pde6d (120823755); retinal rod rhodopsin-sensitive cGMP 3',5'-cyclic phosphodiesterase subunit gamma: pde6gb (120819627), 120825881; retinal cone rhodopsin-sensitive cGMP 3',5'-cyclic phosphodiesterase subunit gamma: pde6hb (120825017), 120828464; high affinity cGMP-specific 3',5'-cyclic phosphodiesterase 9: pde9al (120827978), pde9a (120833926), 120834052; cGMP-specific 3',5'-cyclic phosphodiesterase: 120823088, 120825596; cGMP-dependent 3',5'-cyclic phosphodiesterase: 120815725; cAMP and cAMP-inhibited cGMP 3',5'-cyclic phosphodiesterase 10: pde10a; cGMP-inhibited 3',5'-cyclic phosphodiesterase A: 120809396, 120821767.
GTP => P1,P4-Bis(5'-guanosyl) tetraphosphate. P1,P4-Bis(5'-guanosyl) tetraphosphate + H2O <=> GTP + GMP (R01232, EC 3.6.1.17). Catalysed by bis(5'-nucleosidyl)-tetraphosphatase: nudt2.
P1,P3-Bis(5'-adenosyl) triphosphate => ADP. P1,P3-Bis(5'-adenosyl) triphosphate + H2O <=> ADP + AMP (R00187, EC 3.6.1.29). Catalysed by ectonucleotide pyrophosphatase/phosphodiesterase family member 4: enpp4 (120820203).
ITP => IDP. ITP + H2O <=> IDP + Orthophosphate (R00719, EC 3.6.1.5). Catalysed by apyrase: entpd3, entpd1.
IDP <=> ITP. ATP + IDP <=> ADP + ITP (R00722, EC 2.7.4.6). Catalysed by nucleoside-diphosphate kinase: nme6, 120819550, nme7, nme4, nme3; adenylate/nucleoside-diphosphate kinase: ak9.
ITP => IMP. ITP + H2O <=> IMP + Diphosphate (R00720, EC 3.6.1.66). Catalysed by XTP/dITP diphosphohydrolase: itpa.
IDP => IMP. IDP + H2O <=> IMP + Orthophosphate (R00961, EC 3.6.1.5, 3.6.1.6, 3.6.1.64). Catalysed by apyrase: entpd3, entpd1; ectonucleoside triphosphate diphosphohydrolase 5/6: 120807988, entpd6, entpd5a; soluble calcium-activated nucleotidase 1: 120825244, cant1a; ectonucleoside triphosphate diphosphohydrolase 4: entpd4; U8 snoRNA-decapping enzyme: zgc:103759 (120828900).
ADP-ribose => D-Ribose 5-phosphate. ADP-ribose + H2O <=> AMP + D-Ribose 5-phosphate (R01054, EC 3.6.1.13, 3.6.1.53). Catalysed by manganese-dependent ADP-ribose/CDP-alcohol diphosphatase: adprm (120819488); ADP-ribose diphosphatase / 8-oxo-dGDP phosphatase / ADP-D-ribose pyrophosphorylase: nudt5 (120817693); ADP-ribose diphosphatase: nudt9 (120827199).
alpha-D-Ribose 1-phosphate <=> D-Ribose 5-phosphate (R01057, EC 5.4.2.2, 5.4.2.7). Catalysed by phosphoglucomutase: 120815966, pgm1 (120823827); phosphoglucomutase / phosphopentomutase: pgm2 (120825605).
P1,P4-Bis(5'-xanthosyl) tetraphosphate => XTP. P1,P4-Bis(5'-xanthosyl) tetraphosphate + H2O <=> XTP + Xanthosine 5'-phosphate (R02805, EC 3.6.1.17). Catalysed by bis(5'-nucleosidyl)-tetraphosphatase: nudt2.
XTP => Xanthosine 5'-phosphate. XTP + H2O <=> Xanthosine 5'-phosphate + Diphosphate (R02720, EC 3.6.1.66). Catalysed by XTP/dITP diphosphohydrolase: itpa.
dIDP <=> dITP. ATP + dIDP <=> ADP + dITP (R03530, EC 2.7.4.6). Catalysed by nucleoside-diphosphate kinase: nme6, 120819550, nme7, nme4, nme3; adenylate/nucleoside-diphosphate kinase: ak9.
dITP => 2'-Deoxyinosine 5'-phosphate. dITP + H2O <=> 2'-Deoxyinosine 5'-phosphate + Diphosphate (R03531, EC 3.6.1.66). Catalysed by XTP/dITP diphosphohydrolase: itpa.
dIDP => 2'-Deoxyinosine 5'-phosphate. dIDP + H2O <=> 2'-Deoxyinosine 5'-phosphate + Orthophosphate (R10235, EC 3.6.1.64). Catalysed by U8 snoRNA-decapping enzyme: zgc:103759.
Sulfate => Adenylyl sulfate. ATP + Sulfate <=> Diphosphate + Adenylyl sulfate (R00529, EC 2.7.7.4). Catalysed by 3'-phosphoadenosine 5'-phosphosulfate synthase: 120820468, papss1 (120825741).
Adenylyl sulfate => 3'-Phosphoadenylyl sulfate. ATP + Adenylyl sulfate <=> ADP + 3'-Phosphoadenylyl sulfate (R00509, EC 2.7.1.25). Catalysed by 3'-phosphoadenosine 5'-phosphosulfate synthase: 120820468, papss1.

Compounds on the reference map, across all species:
ATP; ADP; CO2; Ammonia; AMP; GDP; Glycine; DNA; GTP; RNA; Glyoxylate; 3'-Phosphoadenylyl sulfate; Adenosine 3',5'-bisphosphate; Sulfate; L-Glutamine; ITP; Urea; IDP; D-Ribose 5-phosphate; 5-Phospho-alpha-D-ribose 1-diphosphate; IMP; dATP; GMP; Adenine; Carbamoyl phosphate; dADP; Oxalate; Adenosine; Adenylyl sulfate; Guanine; Hypoxanthine; dGTP; HCO3-; Inosine; ADP-ribose; Deoxyguanosine; dAMP; dGDP; dGMP; Urate; Xanthine; Guanosine; Allantoate; Deoxyadenosine; 3',5'-Cyclic AMP; (S)-Ureidoglycolate; alpha-D-Ribose 1-phosphate; Xanthosine 5'-phosphate; XTP; Oxalureate; 3',5'-Cyclic GMP; Guanosine 3',5'-bis(diphosphate); P1,P4-Bis(5'-adenosyl)tetraphosphate; P1,P4-Bis(5'-guanosyl) tetraphosphate; dIDP; dITP; 3'-AMP; Oxamate; Xanthosine; (S)-Ureidoglycine; (R)(-)-Allantoin; (S)-Allantoin; 2',3'-Cyclic AMP; N-Formiminoglycine; 5-Phosphoribosylamine; Aminoimidazole ribotide; Adenosine tetraphosphate; Inosine 5'-tetraphosphate; N6-(1,2-Dicarboxyethyl)-AMP; 5'-Phosphoribosylglycinamide; 5-Amino-4-imidazolecarboxyamide; 5'-Phosphoribosyl-N-formylglycinamide; P1,P4-Bis(5'-xanthosyl) tetraphosphate; Guanosine 3'-diphosphate 5'-triphosphate; 2-(Formamido)-N1-(5'-phosphoribosyl)acetamidine; 1-(5'-Phosphoribosyl)-5-amino-4-imidazolecarboxamide; 1-(5'-Phosphoribosyl)-5-formamido-4-imidazolecarboxamide; 1-(5-Phospho-D-ribosyl)-5-amino-4-imidazolecarboxylate; 1-(5'-Phosphoribosyl)-5-amino-4-(N-succinocarboxamide)-imidazole; 5-Aminoimidazole; Deoxyinosine; Urate-3-ribonucleoside; 5-Ureido-4-imidazole carboxylate; 5-Amino-4-imidazole carboxylate; Acetyl adenylate; Guanosine 3'-phosphate; 2',3'-Cyclic GMP; Imidazolone; 2'-Deoxyinosine 5'-phosphate; P1,P3-Bis(5'-adenosyl) triphosphate; 5'-Benzoylphosphoadenosine; 5'-Butyrylphosphoinosine; 5-Hydroxyisourate; 5-Hydroxy-2-oxo-4-ureido-2,5-dihydro-1H-imidazole-5-carboxylate; 5-Carboxyamino-1-(5-phospho-D-ribosyl)imidazole; N6-Succino-2-amino-2'-deoxyadenylate; dZMP; dZDP; dZTP; 8-Hydroxyadenine; 2,8-Dihydroxyadenine

Modules complete in this genome:
Adenine ribonucleotide biosynthesis, IMP => ADP,ATP (M00049)
Guanine ribonucleotide biosynthesis, IMP => GDP,GTP (M00050)
Deoxyribonucleotide biosynthesis, ADP/GDP/CDP/UDP => dATP/dGTP/dCTP/dUTP (M00053)
PRPP biosynthesis, ribose-5P => PRPP (M00005)
Purine degradation, xanthine => urea (M00546)
Guanine ribonucleotide degradation, GMP => Urate (M00959)
Adenine ribonucleotide degradation, AMP => Urate (M00958)

Related pathways:
Pentose phosphate pathway; Arginine biosynthesis; Alanine, aspartate and glutamate metabolism; Glycine, serine and threonine metabolism; Histidine metabolism; Glyoxylate and dicarboxylate metabolism; Thiamine metabolism; Riboflavin metabolism; Folate biosynthesis
